Organism: Herpetosiphon aurantiacus DSM 785. Proteins placed by automatic annotation (unreviewed entries).

Other members. Genes: Haur_3632 (A9B657)

Pathway: tetrahydrofolate interconversion (one-carbon metabolism) in Herpetosiphon aurantiacus DSM 785.
